Organism: Marinicauda algicola. Proteins placed by automatic annotation (unreviewed entries).

Member: cytochrome-c oxidase (EC 7.1.1.9). Genes: ctaD (E5163_15805, A0A4S2GVU0), ccoN (E5163_05570, A0A4S2H571)
  4 Fe(II)-[cytochrome c] + O2 + 8 H(+)(in) = 4 Fe(III)-[cytochrome c] + 2 H2O + 4 H(+)(out) [RHEA:11436]
Other members. Genes: ccoP (E5163_05555, A0A4S2H4J6)

Pathway: oxidative phosphorylation (energy metabolism) in Marinicauda algicola.
